Citrate cycle (TCA cycle) - Allostella vacuolata
KEGG pathway svc00020
Organism: Allostella vacuolata (Prokaryotes > Bacteria > Alphaproteobacteria > Allostella)
Derived from the reference map by orthology, which does not show that the pathway is active here.
Class: Metabolism > Carbohydrate metabolism

The citrate cycle (TCA cycle, Krebs cycle) is an important aerobic pathway for the final steps of the oxidation of carbohydrates and fatty acids. The cycle starts with acetyl-CoA, the activated form of acetate, derived from glycolysis and pyruvate oxidation for carbohydrates and from beta oxidation of fatty acids. The two-carbon acetyl group in acetyl-CoA is transferred to the four-carbon compound of oxaloacetate to form the six-carbon compound of citrate. In a series of reactions two carbons in citrate are oxidized to CO2 and the reaction pathway supplies NADH for use in the oxidative phosphorylation and other metabolic processes. The pathway also supplies important precursor metabolites including 2-oxoglutarate. At the end of the cycle the remaining four-carbon part is transformed back to oxaloacetate. According to the genome sequence data, many organisms seem to lack genes for the full cycle, but contain genes for specific segments.

Citrate cycle (TCA cycle, Krebs cycle) (module M00009, complete in this genome):
Step 1: Acetyl-CoA + Oxaloacetate <=> Citrate. Citrate + CoA <=> Acetyl-CoA + H2O + Oxaloacetate (R00351, EC 2.3.3.1, 2.3.3.5). Catalysed by citrate synthase: gltA (STVA_29000), STVA_35680, STVA_41240; 2-methylcitrate synthase: STVA_15310.
Step 2: Citrate <=> Isocitrate. Citrate <=> cis-Aconitate + H2O (R01325, EC 4.2.1.3). Catalysed by aconitate hydratase: STVA_00470. Then: Isocitrate <=> cis-Aconitate + H2O (R01900, EC 4.2.1.3). Catalysed by aconitate hydratase: STVA_00470. Alternatively: Citrate <=> Isocitrate (R01324, EC 4.2.1.3). Catalysed by aconitate hydratase: STVA_00470.
Step 3: Isocitrate => 2-Oxoglutarate. Isocitrate + NADP+ <=> Oxalosuccinate + NADPH + H+ (R01899, EC 1.1.1.42). Catalysed by isocitrate dehydrogenase: STVA_31850. Then: Oxalosuccinate <=> 2-Oxoglutarate + CO2 (R00268, EC 1.1.1.42). Catalysed by isocitrate dehydrogenase: STVA_31850. Alternatively: Isocitrate + NADP+ <=> 2-Oxoglutarate + CO2 + NADPH + H+ (R00267, EC 1.1.1.42). Catalysed by isocitrate dehydrogenase: STVA_31850.
Step 4: 2-Oxoglutarate + Enzyme N6-(lipoyl)lysine => [Dihydrolipoyllysine-residue succinyltransferase] S-succinyldihydrolipoyllysine. 2-Oxoglutarate + Thiamin diphosphate <=> 3-Carboxy-1-hydroxypropyl-ThPP + CO2 (R00621, EC 1.2.4.2). Catalysed by 2-oxoglutarate dehydrogenase E1 component: sucA (STVA_48020). Then: 3-Carboxy-1-hydroxypropyl-ThPP + Enzyme N6-(lipoyl)lysine <=> [Dihydrolipoyllysine-residue succinyltransferase] S-succinyldihydrolipoyllysine + Thiamin diphosphate (R03316, EC 1.2.4.2). Catalysed by 2-oxoglutarate dehydrogenase E1 component: sucA. Alternatively: 2-Oxoglutarate + Enzyme N6-(lipoyl)lysine <=> [Dihydrolipoyllysine-residue succinyltransferase] S-succinyldihydrolipoyllysine + CO2 (R01700, EC 1.2.4.2). Catalysed by 2-oxoglutarate dehydrogenase E1 component: sucA.
Step 5: [Dihydrolipoyllysine-residue succinyltransferase] S-succinyldihydrolipoyllysine <=> Succinyl-CoA + Enzyme N6-(dihydrolipoyl)lysine. Succinyl-CoA + Enzyme N6-(dihydrolipoyl)lysine <=> CoA + [Dihydrolipoyllysine-residue succinyltransferase] S-succinyldihydrolipoyllysine (R02570, EC 2.3.1.61). Catalysed by 2-oxoglutarate dehydrogenase E2 component (dihydrolipoamide succinyltransferase): sucB (STVA_48010).
Step 6: Enzyme N6-(dihydrolipoyl)lysine <=> Enzyme N6-(lipoyl)lysine. Enzyme N6-(dihydrolipoyl)lysine + NAD+ <=> Enzyme N6-(lipoyl)lysine + NADH + H+ (R07618, EC 1.8.1.4). Catalysed by dihydrolipoyl dehydrogenase: STVA_29260, STVA_35040, STVA_48000.
Alternative to steps 4-5: 2-Oxoglutarate <=> Succinyl-CoA. 2 Reduced ferredoxin + Succinyl-CoA + CO2 + 2 H+ <=> 2 Oxidized ferredoxin + 2-Oxoglutarate + CoA (R01197, EC 1.2.7.11, 1.2.7.3). Catalysed by 2-oxoglutarate/2-oxoacid ferredoxin oxidoreductase subunit alpha: STVA_49770; 2-oxoglutarate/2-oxoacid ferredoxin oxidoreductase subunit beta: STVA_49760.
Step 7: Succinyl-CoA <=> Succinate. ATP + Succinate + CoA <=> ADP + Orthophosphate + Succinyl-CoA (R00405, EC 6.2.1.5). Catalysed by succinyl-CoA synthetase alpha subunit: STVA_48030; succinyl-CoA synthetase beta subunit: sucC (STVA_48040).
Step 8: Succinate <=> Fumarate. Quinone + Succinate <=> Hydroquinone + Fumarate (R02164, EC 1.3.5.1). Catalysed by succinate dehydrogenase flavoprotein subunit: STVA_00970; succinate dehydrogenase iron-sulfur subunit: STVA_00960; succinate dehydrogenase cytochrome b subunit: STVA_00990; succinate dehydrogenase membrane anchor subunit: STVA_00980.
Step 9: Fumarate <=> (S)-Malate. (S)-Malate <=> Fumarate + H2O (R01082, EC 4.2.1.2). Catalysed by fumarate hydratase, class I: STVA_54580; fumarate hydratase, class II: fumC (STVA_16200).
Step 10: (S)-Malate <=> Oxaloacetate. (S)-Malate + NAD+ <=> Oxaloacetate + NADH + H+ (R00342, EC 1.1.1.37). Catalysed by malate dehydrogenase: mdh (STVA_48050).

Pyruvate oxidation, pyruvate => acetyl-CoA (module M00307, complete in this genome):
Step 1: Pyruvate + Thiamin diphosphate => 2-(alpha-Hydroxyethyl)thiamine diphosphate. Pyruvate + Thiamin diphosphate <=> 2-(alpha-Hydroxyethyl)thiamine diphosphate + CO2 (R00014, EC 1.2.4.1). Catalysed by pyruvate dehydrogenase E1 component subunit alpha: pdhA (STVA_29230); pyruvate dehydrogenase E1 component subunit beta: pdhB_1 (STVA_29240); pyruvate dehydrogenase E1 component: STVA_27920.
Step 2: 2-(alpha-Hydroxyethyl)thiamine diphosphate + Enzyme N6-(lipoyl)lysine <=> [Dihydrolipoyllysine-residue acetyltransferase] S-acetyldihydrolipoyllysine + Thiamin diphosphate (R03270, EC 1.2.4.1). Catalysed by pyruvate dehydrogenase E1 component subunit alpha: pdhA; pyruvate dehydrogenase E1 component subunit beta: pdhB_1; pyruvate dehydrogenase E1 component: STVA_27920.
Step 3: [Dihydrolipoyllysine-residue acetyltransferase] S-acetyldihydrolipoyllysine <=> Acetyl-CoA + Enzyme N6-(dihydrolipoyl)lysine. Acetyl-CoA + Enzyme N6-(dihydrolipoyl)lysine <=> CoA + [Dihydrolipoyllysine-residue acetyltransferase] S-acetyldihydrolipoyllysine (R02569, EC 2.3.1.12). Catalysed by pyruvate dehydrogenase E2 component (dihydrolipoyllysine-residue acetyltransferase): pdhB_2 (STVA_29250).
Alternative to steps 1-3: Pyruvate => Acetyl-CoA. Pyruvate + CoA + NAD+ <=> Acetyl-CoA + CO2 + NADH + H+ (R00209, EC 1.2.1.104). Catalysed by pyruvate dehydrogenase E1 component subunit alpha: pdhA; pyruvate dehydrogenase E1 component subunit beta: pdhB_1; pyruvate dehydrogenase E1 component: STVA_27920; dihydrolipoyl dehydrogenase: STVA_29260, STVA_35040, STVA_48000; pyruvate dehydrogenase E2 component (dihydrolipoyllysine-residue acetyltransferase): pdhB_2. Alternatively: 2 Reduced ferredoxin + Acetyl-CoA + CO2 + 2 H+ <=> 2 Oxidized ferredoxin + Pyruvate + CoA (R01196, EC 1.2.7.11). Catalysed by 2-oxoglutarate/2-oxoacid ferredoxin oxidoreductase subunit alpha: STVA_49770; 2-oxoglutarate/2-oxoacid ferredoxin oxidoreductase subunit beta: STVA_49760.
Step 4: Enzyme N6-(dihydrolipoyl)lysine <=> Enzyme N6-(lipoyl)lysine. Reaction R07618 (STVA_29260, STVA_35040, STVA_48000), as in step 6 of module M00009.

Compounds on the reference map, across all species:
Pyruvate; Acetyl-CoA; 2-Oxoglutarate; Oxaloacetate; Succinate; Thiamin diphosphate; Phosphoenolpyruvate; Succinyl-CoA; Fumarate; (S)-Malate; Citrate; Isocitrate; cis-Aconitate; 2-(alpha-Hydroxyethyl)thiamine diphosphate; Oxalosuccinate; 3-Carboxy-1-hydroxypropyl-ThPP; Enzyme N6-(lipoyl)lysine; Enzyme N6-(dihydrolipoyl)lysine; [Dihydrolipoyllysine-residue succinyltransferase] S-succinyldihydrolipoyllysine; [Dihydrolipoyllysine-residue acetyltransferase] S-acetyldihydrolipoyllysine

Modules complete in this genome:
Citrate cycle, first carbon oxidation, oxaloacetate => 2-oxoglutarate (M00010)
Citrate cycle, second carbon oxidation, 2-oxoglutarate => oxaloacetate (M00011)
Citrate cycle (TCA cycle, Krebs cycle) (M00009)
Pyruvate oxidation, pyruvate => acetyl-CoA (M00307)
Methylcitrate cycle (M00982)

Related pathways:
Glycolysis / Gluconeogenesis; Ascorbate and aldarate metabolism; Fatty acid biosynthesis; Fatty acid degradation; Oxidative phosphorylation; Arginine biosynthesis; Alanine, aspartate and glutamate metabolism; Valine, leucine and isoleucine degradation; Tyrosine metabolism; D-Amino acid metabolism; Glyoxylate and dicarboxylate metabolism
